One subsystem of EMBL GEMs Kineosphaera limosa NBRC 100340, a genome-scale metabolic model of Kineosphaera limosa NBRC 100340: 3 reactions and 7 genes.
The model file names no subsystems; reactions are grouped by the subsystem or pathway that their identifiers have in BiGG, VMH, KEGG or MetaCyc, so a group may be only a fragment of its pathway.

1. Hydroxyacylglutathione hydrolase, EC 3.1.2.6
   H2O + (R)-S-Lactoylglutathione -> Reduced glutathione + H+ + D-Lactate  (cytosol)
   Genes: WP_006590947.1 or WP_006592363.1 or WP_083876220.1

2. Methylglyoxal synthase, EC 4.2.3.3
   Dihydroxyacetone phosphate -> Methylglyoxal + Phosphate  (cytosol)
   Genes: WP_006593218.1 (can also be spontaneous)

3. Aldose reductase (methylglyoxal), EC 1.1.1.-
   H+ + Methylglyoxal + NADPH -> Acetol + NADP+  (cytosol)
   Genes: WP_006592412.1 or WP_006593041.1 or WP_040563959.1

Subsystem: Methylglyoxal Metabolism